Zymoseptoria_brevis_gca_000966595.ASM96659v1-M-810.5470989025156 (icakin/zt-temperature-prothioconazole): genome-scale metabolic model of Zymoseptoria brevis
File Zymoseptoria_brevis_gca_000966595.ASM96659v1-M-810.5470989025156.sbml in the GitHub repository icakin/zt-temperature-prothioconazole.
Metabolic model of Zymoseptoria_brevis_gca_000966595.ASM96659v1-M. This model was reconstructed with CarveMe for Fungi.

The model has 1453 reactions, 1199 metabolites and 479 genes. Metabolites by compartment: cytosol 613, mitochondrion 249, peroxisome 195, endoplasmic reticulum 65, extracellular 59, lipid particle 14, nucleus 4.
The model file names no subsystems; reactions are grouped by the subsystem or pathway that their identifiers have in BiGG, VMH, KEGG or MetaCyc, so a group may be only a fragment of its pathway.

Subsystems (reactions, genes):
- Reactions with no subsystem: 367, 135
- Transport: 209, 5
- Fatty acid elongation: 146, 5
- Exchange and demand reactions: 61, 0
- Pyrimidine metabolism: 51, 18
- Purine metabolism: 50, 31
- Fatty acid biosynthesis: 27, 5
- Glycerophospholipid metabolism: 27, 20
- Glycine, serine and threonine metabolism: 24, 23
- Sphingolipid metabolism: 24, 9
- oleate beta-oxidation (isomerase-dependent, yeast): 23, 2
- Glycolysis / Gluconeogenesis: 20, 20
- Cysteine and methionine metabolism: 20, 21
- Arginine and proline metabolism: 19, 19
- Aminoacyl-tRNA biosynthesis: 19, 21
- Steroid biosynthesis: 16, 12
- Phenylalanine, tyrosine and tryptophan biosynthesis: 16, 9
- Alanine, aspartate and glutamate metabolism: 16, 15
- fatty acid elongation -- saturated: 14, 4
- Glycerolipid metabolism: 13, 19
- Pentose phosphate pathway: 13, 13
- Fructose and mannose metabolism: 12, 13
- Porphyrin and chlorophyll metabolism: 12, 11
- Citrate cycle (TCA cycle): 11, 12
- One carbon pool by folate: 11, 7
- Phenylalanine metabolism: 10, 15
- Carotenoid biosynthesis: 10, 6
- Nicotinate and nicotinamide metabolism: 10, 9
- Fatty Acid Degradation: 9, 7
- Pantothenate and CoA biosynthesis: 9, 8
- Galactose metabolism: 9, 6
- Inositol phosphate metabolism: 9, 9
- Biotin metabolism: 8, 5
- Terpenoid backbone biosynthesis: 8, 8
- Pyruvate metabolism: 8, 4
- Glutathione metabolism: 8, 5
- Thiamine metabolism: 8, 6
- Folate biosynthesis: 8, 8
- Ubiquinone and other terpenoid-quinone biosynthesis: 7, 6
- Nitrogen metabolism: 7, 3
- Histidine metabolism: 7, 6
- Riboflavin metabolism: 6, 4
- Valine, leucine and isoleucine biosynthesis: 6, 7
- Amino sugar and nucleotide sugar metabolism: 6, 6
- Glyoxylate and dicarboxylate metabolism: 5, 6
- Biosynthesis of unsaturated fatty acids: 5, 1
- beta-Alanine metabolism: 5, 9
- Starch and sucrose metabolism: 5, 4
- Methane metabolism: 4, 4
- Tyrosine metabolism: 4, 7
- Lysine biosynthesis: 4, 4
- Butanoate metabolism: 3, 3
- Sulfur metabolism: 3, 3
- Carbon fixation in photosynthetic organisms: 3, 3
- Valine, leucine and isoleucine degradation: 3, 2
- Streptomycin biosynthesis: 3, 2
- superpathway of ergosterol biosynthesis I: 2, 1
- Linoleic acid metabolism: 2, 1
- Retinol metabolism: 2, 0
- (aminomethyl)phosphonate degradation: 2, 1
- ethylene glycol biosynthesis (engineered): 1, 3
- formaldehyde oxidation II (glutathione-dependent): 1, 1
- heterolactic fermentation: 1, 2
- superpathway of branched chain amino acid biosynthesis: 1, 1
- Ascorbate and aldarate metabolism: 1, 1
- Naphthalene degradation: 1, 0
- Dioxin degradation: 1, 4
- pyruvate fermentation to acetate and lactate I: 1, 1
- superpathway of cytosolic glycolysis (plants), pyruvate dehydrogenase and TCA cycle: 1, 1
- guaiacol biosynthesis: 1, 1
- Synthesis and degradation of ketone bodies: 1, 1
- N-Glycan biosynthesis: 1, 1
- Tryptophan metabolism: 1, 1
- sedoheptulose bisphosphate bypass: 1, 1
- inositol diphosphates biosynthesis: 1, 1
- Pentose and glucuronate interconversions: 1, 1
- Ether lipid metabolism: 1, 1
- NAD/NADH phosphorylation and dephosphorylation: 1, 0
- superpathway of chorismate metabolism: 1, 1
- pyruvate fermentation to ethanol II: 1, 1
- pyruvate fermentation to acetoin III: 1, 1
- Benzoate degradation: 1, 1
- Vitamin B6 metabolism: 1, 1
- formaldehyde assimilation I (serine pathway): 1, 0

Biomass reaction BIOMASS - artificial: 0.253 (1->3)-beta-D-glucan 1 g [cytosol] + 0.048 ash 1 g [cytosol] + 60 ATP(4-) [cytosol] + 0.01 chitin 1 g [cytosol] + 0.005 DNA 1 g [cytosol] + 0.1 glycogen 1 g [cytosol] + 60 water [cytosol] + 0.07 mannan 1 g [cytosol] + 0.04 phospholipid 1 g [cytosol] + 0.4 protein [cytosol] + 0.058 RNA 1 g [cytosol] + 0.001 sterol [endoplasmic reticulum] + 0.015 Trehalose 1 g [cytosol] + 0.0001 ferricytochrome c [cytosol] + 0.0001 ferrocytochrome c [cytosol] + 0.0001 retinoate [cytosol] + 0.0001 thiamine(+) triphosphate(4-) [cytosol] + 0.0001 riboflavin(1-) [cytosol] + 0.0001 biotinate [cytosol] + 0.0001 ubiquinone-6 [mitochondrion] + 0.0001 coenzyme A(4-) [cytosol] + 0.0001 (6S)-5,6,7,8-tetrahydrofolate [cytosol] => 60 ADP(3-) [cytosol] + biomass 1 gDCW [cytosol] + 60 H+ [cytosol] + 60 hydrogenphosphate [cytosol]